formaldehyde oxidation VII (THF pathway) in Pleurocladia lacustris
Subsystem of phaeogem Pleurocladia lacustris, a genome-scale metabolic model of Pleurocladia lacustris. It holds 4 reactions and 7 genes.

1. 10-Formyltetrahydrofolate amidohydrolase
   an N10-formyltetrahydrofolate + H2O → a tetrahydrofolate + formate + H+  (cytosol)
   Genes: P_lacustris_contig1514_3452_1

2. formaldehyde thf binding
   formaldehyde + a tetrahydrofolate → a 5,10-methylenetetrahydrofolate + H2O  (cytosol)

3. 5,10-methylenetetrahydrofolate:NADP+ oxidoreductase
   a 5,10-methylenetetrahydrofolate + NADP+ ⇌ a 5,10-methenyltetrahydrofolate + NADPH  (cytosol)
   Genes: (P_lacustris_contig124_1750_1) or (P_lacustris_contig270_8067_1) or (P_lacustris_contig511_11496_1 and P_lacustris_contig124_1750_1) or (P_lacustris_contig1794_4826_1) or (P_lacustris_contig1223_1667_1) or (P_lacustris_contig374_9633_1)

4. 5,10-Methenyltetrahydrofolate 5-hydrolase(decyclizing)
   a 5,10-methenyltetrahydrofolate + H2O ⇌ an N10-formyltetrahydrofolate + H+  (cytosol)
   Genes: (P_lacustris_contig124_1750_1) or (P_lacustris_contig270_8067_1) or (P_lacustris_contig511_11496_1 and P_lacustris_contig124_1750_1) or (P_lacustris_contig1223_1667_1) or (P_lacustris_contig374_9633_1)